Organism: Aegilops tauschii
Source: MapMan bin assignment (PLAZA 5.0)

Genes assigned to this bin (2):
- AET2Gv20222300
- AET7Gv21031900

MapMan bin: RNA biosynthesis > DNA-dependent RNA polymerase (Pol) complexes > Pol I-V shared regulatory components > subunit 8
Identifier: 15.1.6.6
Parent bin: RNA biosynthesis > DNA-dependent RNA polymerase (Pol) complexes > Pol I-V shared regulatory components
